L-proline biosynthesis in Allosphingosinicella flava

Class: Amino-acid biosynthesis. Proteins placed by automatic annotation (unreviewed entries).

Sub-pathway: L-proline from L-glutamate 5-semialdehyde
Step 1 of 1: pyrroline-5-carboxylate reductase (EC 1.5.1.2). Genes: proC (IC614_00385, A0A7T2GJP8)
  L-proline + NADP(+) = (S)-1-pyrroline-5-carboxylate + NADPH + 2 H(+) [RHEA:14109]
  L-proline + NAD(+) = (S)-1-pyrroline-5-carboxylate + NADH + 2 H(+) [RHEA:14105]
